# Phytohormone action > strigolactone > biosynthesis > carotenoid cleavage dioxygenase (CCD7)

Organism: Lolium perenne
Source: MapMan bin assignment (PLAZA 5.0)

Genes assigned to this bin (1):
- V3.Lp_chr2_0G18884

Identifier: 11.9.1.2
Parent bin: Phytohormone action > strigolactone > biosynthesis
